Steroid biosynthesis - Candidatus Vallotiella adelgis
KEGG pathway vcv00100
Organism: Candidatus Vallotiella adelgis (Prokaryotes > Bacteria > Betaproteobacteria > Vallotiella)
Derived from the reference map by orthology, which does not show that the pathway is active here.
Class: Metabolism > Lipid metabolism

Reactions:
trans,trans-Farnesyl diphosphate => Presqualene diphosphate. 2 trans,trans-Farnesyl diphosphate <=> Diphosphate + Presqualene diphosphate (R00702, EC 2.5.1.21). Catalysed by farnesyl-diphosphate farnesyltransferase: crtB (GJV44_00554).
Presqualene diphosphate => Squalene. Presqualene diphosphate + NADPH + H+ <=> Diphosphate + Squalene + NADP+ (R02872, EC 2.5.1.21). Catalysed by farnesyl-diphosphate farnesyltransferase: crtB.
